Fatty acid biosynthesis in Pasteurella multocida subsp. multocida str. Pm70

Class: Lipid metabolism. Proteins placed by automatic annotation (unreviewed entries).

Member: enoyl-[acyl-carrier-protein] reductase (NADH) (EC 1.3.1.9). Genes: fabI (PM0182, Q9CP73)
  a 2,3-saturated acyl-[ACP] + NAD(+) = a (2E)-enoyl-[ACP] + NADH + H(+) [RHEA:10240]
Member: 3-oxoacyl-[acyl-carrier-protein] reductase (EC 1.1.1.100). Genes: fabG (PM1916, Q9CJS6)
  a (3R)-hydroxyacyl-[ACP] + NADP(+) = a 3-oxoacyl-[ACP] + NADPH + H(+) [RHEA:17397]
Member: beta-ketoacyl-[acyl-carrier-protein] synthase I (EC 2.3.1.41). Genes: fabB (PM0339, Q9CNT6)
  a fatty acyl-[ACP] + malonyl-[ACP] + H(+) = a 3-oxoacyl-[ACP] + holo-[ACP] + CO2 [RHEA:22836]
  (3Z)-decenoyl-[ACP] + malonyl-[ACP] + H(+) = 3-oxo-(5Z)-dodecenoyl-[ACP] + holo-[ACP] + CO2 [RHEA:54940]
Other members. Genes: accB (PM1092, Q9CLV8)
